One subsystem of Gut microbiome atlas model msp_0932, a genome-scale metabolic model of unclassified Oscillospiraceae (metagenomic species pangenome msp_0932): 9 reactions.
The model file names no subsystems; reactions are grouped by the subsystem or pathway that their identifiers have in BiGG, VMH, KEGG or MetaCyc, so a group may be only a fragment of its pathway.

reaction | equation | compartment | EC | gene rule | PMID
UDPglucose 4-epimerase | UDP-glucose <=> UDP-galactose | cytosol | 5.1.3.2 | - | -
UDP-D-galactopyranose furanomutase | UDP-galactose <=> UDP-D-galacto-1,4-furanose | cytosol | 5.4.99.9 | - | -
alpha-D-Glucoside glucohydrolase | H2O + Sucrose => D-Glucose + D-Fructose | cytosol | 3.2.1.20, 3.2.1.26, 3.2.1.48 | - | -
D-Galactonate hydro-lyase | D-Galactonate => H2O + 2-Dehydro-3-deoxy-D-galactonate | cytosol | 4.2.1.6 | - | -
ATP:D-tagatose-6-phosphate 1-phosphotransferase | ATP + D-Tagatose 6-phosphate => ADP + D-Tagatose 1,6-biphosphate | cytosol | 2.7.1.11, 2.7.1.144, 2.7.1.145, 2.7.1.56 | - | -
ITP:D-Tagatose 6-phosphate 1-phosphotransferase | ITP + D-Tagatose 6-phosphate <=> IDP + D-Tagatose 1,6-biphosphate | cytosol | 2.7.1.11 | - | -
CTP:D-Tagatose 6-phosphate 1-phosphotransferase | CTP + D-Tagatose 6-phosphate => CDP + D-Tagatose 1,6-biphosphate | cytosol | 2.7.1.11 | - | -
UTP:D-Tagatose 6-phosphate 1-phosphotransferase | UTP + D-Tagatose 6-phosphate => UDP + D-Tagatose 1,6-biphosphate | cytosol | 2.7.1.11 | - | -
Protein-N(pai)-phosphohistidine:sugar N(pai)-phosphotransferase | H+ + Dulcose + Protein N-pros-phosphohistidine => Galactitol 1-phosphate + Protein histidine | cytosol | 2.7.1.69 | - | -

Subsystem: Galactose metabolism